Pantothenate and CoA biosynthesis - Kordiimonas sp. SCSIO 12610
KEGG pathway koz00770
Organism: Kordiimonas sp. SCSIO 12610 (Prokaryotes > Bacteria > Alphaproteobacteria > Kordiimonas)
Derived from the reference map by orthology, which does not show that the pathway is active here.
Only part of this genome's gene assignments is listed here.
Class: Metabolism > Metabolism of cofactors and vitamins

[Pantothenate biosynthesis, valine/L-aspartate => pantothenate (module M00119, complete in this genome)]
1. L-Valine <=> 3-Methyl-2-oxobutanoic acid. L-Valine + 2-Oxoglutarate <=> 3-Methyl-2-oxobutanoic acid + L-Glutamate (R01214, EC 2.6.1.42). Catalysed by branched-chain amino acid aminotransferase: KFF44_11590.
2. 3-Methyl-2-oxobutanoic acid => 2-Dehydropantoate. 5,10-Methylenetetrahydrofolate + 3-Methyl-2-oxobutanoic acid + H2O <=> Tetrahydrofolate + 2-Dehydropantoate (R01226, EC 2.1.2.11). Catalysed by 3-methyl-2-oxobutanoate hydroxymethyltransferase: panB (KFF44_08545).
3. 2-Dehydropantoate <=> (R)-Pantoate. Reaction R02472.
4. New starting compound: L-Aspartate => beta-Alanine. L-Aspartate <=> beta-Alanine + CO2 (R00489, EC 4.1.1.11). Catalysed by aspartate 1-decarboxylase: KFF44_10450.
5. (R)-Pantoate + beta-Alanine => Pantothenate. ATP + (R)-Pantoate + beta-Alanine <=> AMP + Diphosphate + Pantothenate (R02473, EC 6.3.2.1). Catalysed by pantoate--beta-alanine ligase: panC (KFF44_10650).

[Coenzyme A biosynthesis, pantothenate => CoA (module M00120, complete in this genome)]
1. Pantothenate => D-4'-Phosphopantothenate. Reaction R03018.
2. D-4'-Phosphopantothenate => (R)-4'-Phosphopantothenoyl-L-cysteine. CTP + D-4'-Phosphopantothenate + L-Cysteine <=> CMP + Diphosphate + (R)-4'-Phosphopantothenoyl-L-cysteine (R04231, EC 6.3.2.5). Catalysed by phosphopantothenoylcysteine decarboxylase / phosphopantothenate---cysteine ligase: coaBC (KFF44_00090).
3. (R)-4'-Phosphopantothenoyl-L-cysteine => Pantetheine 4'-phosphate. (R)-4'-Phosphopantothenoyl-L-cysteine <=> Pantetheine 4'-phosphate + CO2 (R03269, EC 4.1.1.36). Catalysed by phosphopantothenoylcysteine decarboxylase / phosphopantothenate---cysteine ligase: coaBC.
4. Pantetheine 4'-phosphate <=> Dephospho-CoA. ATP + Pantetheine 4'-phosphate <=> Diphosphate + Dephospho-CoA (R03035, EC 2.7.7.3). Catalysed by pantetheine-phosphate adenylyltransferase: coaD (KFF44_08740).
5. Dephospho-CoA => CoA. ATP + Dephospho-CoA <=> ADP + CoA (R00130, EC 2.7.1.24). Catalysed by dephospho-CoA kinase: coaE (KFF44_00835).

[Further reactions]
  Pantetheine 4'-phosphate <=> Dephospho-CoA. Dephospho-CoA + H2O <=> Pantetheine 4'-phosphate + AMP (R03036, EC 3.6.1.9). Catalysed by nucleoside triphosphate diphosphatase: mazG (KFF44_09150).
  Pyruvate => (S)-2-Acetolactate. (S)-2-Acetolactate + CO2 <=> 2 Pyruvate (R00226, EC 2.2.1.6). Catalysed by acetolactate synthase I/III small subunit: ilvN (KFF44_11450).
  (S)-2-Acetolactate => (R)-2,3-Dihydroxy-3-methylbutanoate. (R)-2,3-Dihydroxy-3-methylbutanoate + NADP+ <=> (S)-2-Acetolactate + NADPH + H+ (R04439, EC 1.1.1.86). Catalysed by ketol-acid reductoisomerase: ilvC (KFF44_11445).
  (R)-2,3-Dihydroxy-3-methylbutanoate => 3-Methyl-2-oxobutanoic acid. (R)-2,3-Dihydroxy-3-methylbutanoate <=> 3-Methyl-2-oxobutanoic acid + H2O (R04441, EC 4.2.1.9). Catalysed by dihydroxy-acid dehydratase: ilvD (KFF44_10460).

[Modules complete in this genome]
  Valine/isoleucine biosynthesis, pyruvate => valine / 2-oxobutanoate => isoleucine (M00019)
  Pantothenate biosynthesis, valine/L-aspartate => pantothenate (M00119)
  Coenzyme A biosynthesis, pantothenate => CoA (M00120)
